Plant polysaccharide degradation in Prevotella melaninogenica D18
Subsystem of AGORA2 Prevotella melaninogenica D18, a genome-scale metabolic model of Prevotella melaninogenica D18, version 2.01. It holds 7 reactions and 8 genes.
Reactions are grouped by the subsystem they have in other AGORA2 strains.

1. UDP-apiose:apigenin 7-O-beta-D-glucoside 2-O-beta-D-apiofuranosyltransferase (ABGAFT)
   Apigenin 7-O-beta-D-glucoside + UDP-apiose <-> Apigenin 7-O-[beta-D-apiosyl-(1->2)-beta-D-glucoside] + H+ + UDP  (cytoplasm)
   Genes: HMPREF0660_RS09080

2. Inulin degradation by beta-2->1-fructanase (INULINASE)
   29 H2O + Chicory inulin -> 29 D-Fructose + D-glucose  (cytoplasm)

3. a-galactosidase (stachyose) (STYSGH), EC 3.2.1.22
   H2O + Stachyose <-> D-Galactose + Raffinose  (cytoplasm)
   Genes: WP_004361033.1

4. Raffinose galactohydrolase (RAFGH), EC 3.2.1.22
   H2O + Raffinose -> D-Galactose + Sucrose  (cytoplasm)
   Genes: WP_004361033.1

5. sucrose hydrolyzing enzyme (SUCR), EC 3.2.1.26
   H2O + Sucrose -> D-Fructose + D-glucose  (cytoplasm)
   Genes: HMPREF0660_RS08625 or HMPREF0660_RS02270 or HMPREF0660_RS03900 or WP_004360733.1 or WP_004359613.1

6. raffinose hydrolyzing enzyme (RAFH), EC 3.2.1.26
   H2O + Raffinose -> D-Fructose + Melibiose  (cytoplasm)
   Genes: HMPREF0660_RS00720

7. a-galactosidase (melibiose) (GALS3), EC 3.2.1.22
   H2O + Melibiose -> D-Galactose + D-glucose  (cytoplasm)
   Genes: WP_004361033.1

Genes: HMPREF0660_RS09080, WP_004361033.1, HMPREF0660_RS00720, HMPREF0660_RS08625, HMPREF0660_RS02270, HMPREF0660_RS03900, WP_004360733.1, WP_004359613.1